One subsystem of Aliivibrio_sp__A20_bc64__testmultiplegenomes_RAST_fbamodel_SEED_model (TheMEMOLab/SalmonMicrobialGenomeAtlas_SMGA), a genome-scale metabolic model of Aliivibrio sp.: 5 reactions and 1 gene.
The model file names no subsystems; reactions are grouped by the subsystem or pathway that their identifiers have in BiGG, VMH, KEGG or MetaCyc, so a group may be only a fragment of its pathway.

1. 1D myo Inositol 3 phosphate phosphohydrolase, EC 3.1.3.25
   H2O + Inositol 3-phosphate -> Phosphate + L-Inositol  (cytosol_0)
   Genes: Aliivibrio_sp._A20_bc64__testmultiplegenomes.RAST.CDS.122

2. dTTP:alpha-D-glucose-1-phosphate thymidylyltransferase, EC 2.7.7.24
   Glucose-1-phosphate + TTP -> dTDPglucose + PPi  (cytosol_0)
   Genes: unknown gene

3. dTDPglucose 4,6-hydro-lyase, EC 4.2.1.46
   dTDPglucose -> H2O + dTDP-4-oxo-6-deoxy-D-glucose  (cytosol_0)
   Genes: unknown gene

4. dTDP-4-dehydro-6-deoxy-D-glucose 3,5-epimerase, EC 5.1.3.13
   dTDP-4-oxo-6-deoxy-D-glucose -> dTDP-4-oxo-L-rhamnose  (cytosol_0)
   Genes: unknown gene

5. dTDP-6-deoxy-L-mannose:NADP+ 4-oxidoreductase, EC 1.1.1.133
   H+ + NADPH + dTDP-4-oxo-L-rhamnose -> dTDP-rhamnose + NADP  (cytosol_0)
   Genes: unknown gene

Subsystem: Streptomycin biosynthesis